A KEGG organism pathway
Organism: Paraburkholderia edwinii (Prokaryotes > Bacteria > Betaproteobacteria > Paraburkholderia)
Projected from a reference pathway through KEGG orthologs, so not all of it need apply to this organism.

Reaction sequence 1:
Step 1: D-Galactonate => 2-Dehydro-3-deoxy-D-galactonate. D-Galactonate <=> 2-Dehydro-3-deoxy-D-galactonate + H2O (R03033, EC 4.2.1.6). Catalysed by galactonate dehydratase: dgoD (KZJ38_20525).
Step 2: 2-Dehydro-3-deoxy-D-galactonate => 2-Dehydro-3-deoxy-6-phospho-D-galactonate. ATP + 2-Dehydro-3-deoxy-D-galactonate <=> ADP + 2-Dehydro-3-deoxy-6-phospho-D-galactonate (R03387, EC 2.7.1.58). Catalysed by 2-dehydro-3-deoxygalactonokinase: KZJ38_04150.
Step 3: 2-Dehydro-3-deoxy-6-phospho-D-galactonate => D-Glyceraldehyde 3-phosphate. 2-Dehydro-3-deoxy-6-phospho-D-galactonate <=> Pyruvate + D-Glyceraldehyde 3-phosphate (R01064, EC 4.1.2.21). Catalysed by 2-dehydro-3-deoxyphosphogalactonate aldolase: KZJ38_04155.
Step 4: D-Glyceraldehyde 3-phosphate => 3-Phospho-D-glyceroyl phosphate. D-Glyceraldehyde 3-phosphate + Orthophosphate + NAD+ <=> 3-Phospho-D-glyceroyl phosphate + NADH + H+ (R01061, EC 1.2.1.12). Catalysed by glyceraldehyde 3-phosphate dehydrogenase (phosphorylating): gap (KZJ38_04255).
Step 5: 3-Phospho-D-glyceroyl phosphate => 3-Phospho-D-glycerate. ATP + 3-Phospho-D-glycerate <=> ADP + 3-Phospho-D-glyceroyl phosphate (R01512, EC 2.7.2.3). Catalysed by phosphoglycerate kinase: KZJ38_20215.

Reaction sequence 2 (genes listed for only part of it):
Step 1: D-Galactose <=> alpha-D-Galactose (R10619, EC 5.1.3.3). Catalysed by aldose 1-epimerase: KZJ38_04190, KZJ38_05450.
Step 2: alpha-D-Galactose => alpha-D-Galactose 1-phosphate. Reaction R01092. No gene is listed for this step.
Step 3: alpha-D-Galactose 1-phosphate + UDP-glucose <=> UDP-alpha-D-galactose + D-Glucose 1-phosphate. Reaction R00955. No gene is listed for this step.
Step 4: UDP-alpha-D-galactose <=> UDP-glucose. UDP-glucose <=> UDP-alpha-D-galactose (R00291, EC 5.1.3.2). Catalysed by UDP-glucose 4-epimerase: galE (KZJ38_15955).

Further reactions:
Lactose => alpha-D-Glucose + D-Galactose. Lactose + H2O <=> alpha-D-Glucose + D-Galactose (R01678, EC 3.2.1.23). Catalysed by beta-galactosidase: KZJ38_32485.
alpha-D-Glucose <=> alpha-D-Glucose 6-phosphate. ATP + alpha-D-Glucose <=> ADP + alpha-D-Glucose 6-phosphate (R01786, EC 2.7.1.2). Catalysed by glucokinase: KZJ38_18845.
Galactan => D-Galactose. Galactan + H2O <=> D-Galactose + Galactan (R01105, EC 3.2.1.23). Catalysed by beta-galactosidase: KZJ38_32485; beta-galactosidase: KZJ38_05410, KZJ38_12475, KZJ38_34090.
D-Glucose 1-phosphate <=> UDP-glucose. UTP + D-Glucose 1-phosphate <=> Diphosphate + UDP-glucose (R00289, EC 2.7.7.9). Catalysed by UTP--glucose-1-phosphate uridylyltransferase: galU (KZJ38_07980), galU (KZJ38_10790), galU (KZJ38_34365).
D-Glucose 1-phosphate <=> alpha-D-Glucose 6-phosphate (R00959, EC 5.4.2.2). Catalysed by phosphomannomutase / phosphoglucomutase: KZJ38_15935.

This pathway is Galactose metabolism - Paraburkholderia edwinii.
KEGG pathway pew00052
Class: Metabolism > Carbohydrate metabolism

Modules complete in this genome:
Galactonate degradation, De Ley-Doudoroff pathway, galactonate => glycerate-3P (M00552)
